Cardiolipin biosynthesis

Organism: Oryza longistaminata
Source: Plant Reactome R-OLO-1119260; GO: cardiolipin biosynthetic process (GO:0032049)

Inferred computationally, by protein orthology, from the curated rice pathway; names of forms and residue numbers follow that pathway's proteins.

Parent pathway: Fatty acid and lipid metabolism

Steps in order:

(1) CDP-DAG synthesis
Inputs: CTP [cytosol] + PA [cytosol]
Outputs: CDP-DAG [endoplasmic reticulum membrane] + PPi [cytosol]
Catalyst: Phosphatidate cytidylyltransferase [endoplasmic reticulum membrane], phosphatidate cytidylyltransferase activity (EC 2.7.7.41)
Where:
  PA = phosphatidate(2-)
  CDP-DAG = CDP-diacylglycerol(2-)
  Phosphatidate cytidylyltransferase = any of KN538935.1_FG006, KN540473.1_FG005, AMDW01040281.1_FG001
Follows, from another pathway: Synthesis of phosphatidic acid (in Phospholipid biosynthesis I)
Next: step 2
Leads on, in another pathway, to: Synthesis of phosphatidylserine (in Phospholipid biosynthesis I)

(2) CDP-diacylglycerol+glycerol-3-phosphate-->phosphatidylglycerol phosphate+CMP
Inputs: CDP-DAG [mitochondrial inner membrane] + G3P [mitochondrial matrix]
Outputs: CMP [mitochondrial matrix] + Phosphatidylglycerol phosphate [mitochondrial inner membrane]
Catalyst: KN539097.1_FG018 [mitochondrial inner membrane], CDP-diacylglycerol-glycerol-3-phosphate 3-phosphatidyltransferase activity (EC 2.7.8.5)
Where:
  G3P = sn-glycerol 3-phosphate(2-)
  CMP = cytidine 5'-monophosphate(2-)

Genes (4): AMDW01040281.1_FG001, KN538935.1_FG006, KN539097.1_FG018, KN540473.1_FG005